PpGpp biosynthesis in Legionella quinlivanii

Class: Purine metabolism. Proteins placed by automatic annotation (unreviewed entries).

Sub-pathway: ppGpp from GDP
Step 1 of 1: guanosine-3',5'-bis(diphosphate) 3'-diphosphatase (EC 3.1.7.2). Genes: spoT (Lqui_1506, A0A0W0Y053)
  guanosine 3',5'-bis(diphosphate) + H2O = GDP + diphosphate + H(+) [RHEA:14253]
